Glyoxylate cycle in Erwinia billingiae Eb661

Class: Carbohydrate metabolism. Proteins placed by automatic annotation (unreviewed entries).

Sub-pathway: (S)-malate from isocitrate
Step 2 of 2: malate synthase (EC 2.3.3.9). Genes: aceB (EbC_02820, D8MLS9)
  glyoxylate + acetyl-CoA + H2O = (S)-malate + CoA + H(+) [RHEA:18181]
